# Protein modification > phosphorylation > TKL protein kinase superfamily > protein kinase (WAK/WAKL)

Organism: Triticum dicoccoides
Source: MapMan bin assignment (PLAZA 5.0)

Genes assigned to this bin (193):
TRIDC4AG063370, TRIDC6BG000290, LOC119358822, TRIDC7BG059210, TRIDC4AG052700, LOC119326623, TRIDC5BG051730, LOC119356349, TRIDC5BG007080, TRIDC6BG004980, TRIDC4AG058080, LOC119325578, LOC119365713, TRIDC5AG066630, LOC119326699, TRIDC3AG075490, TRIDC7BG023570, TRIDC5BG041230, LOC119312757, TRIDC1BG002460, TRIDC2BG081610, TRIDC6BG003270, LOC119361434, TRIDC3BG019800, TRIDC2BG081600,
TRIDC1BG010000, TRIDC5AG047920, LOC119310756, TRIDC3BG086070, TRIDC2BG077570, TRIDC5BG005810, TRIDC2AG071590, LOC119365523, LOC119287207, TRIDC3AG074010, TRIDC5BG069430, TRIDC5BG007850, LOC119318161, TRIDC7BG023610, TRIDC7BG072230, TRIDC4AG003650, LOC119278242, LOC119297466, TRIDC5AG063750, TRIDC2BG005620, LOC119299901, TRIDC3BG002610, LOC119324020, TRIDC4AG058090, TRIDC6AG056220,
TRIDC2BG001310, LOC119287505, TRIDC5BG068770, LOC119362627, LOC119366044, TRIDC5AG053370, TRIDC3AG073970, LOC119314404, LOC119356517, LOC119314599, LOC119333105, TRIDC4BG041980, LOC119312298, TRIDC7AG010480, LOC119368057, TRIDC5AG064200, TRIDC2BG077400, TRIDC6BG003500, LOC119318670, TRIDC5AG067440, TRIDC7AG010510, LOC119320799, TRIDC6BG041760, TRIDC7AG077940, TRIDC1BG010470,
TRIDC6BG065600, LOC119332712, LOC119336649, LOC119319394, LOC119270706, TRIDC5AG008110, LOC119287775, TRIDC6AG054140, TRIDC4AG070930, TRIDC7AG010600, TRIDC6AG060220, LOC119280311, LOC119297468, TRIDC2AG008010, TRIDC6AG056080, TRIDC1BG012770, LOC119266767, LOC119270626, TRIDC1BG005020, LOC119324402, LOC119314644, LOC119278958, TRIDC5BG005800, TRIDC7AG000010, TRIDC5BG072730,
LOC119362632, LOC119352177, LOC119310323, LOC119300085, TRIDC1AG050290, LOC119306154, TRIDC6BG065510, TRIDC2BG057340, TRIDC2AG015970, LOC119321460, LOC119339381, TRIDC6BG073190, TRIDC3BG086300, TRIDC6AG002540, LOC119332377, TRIDC5BG068350, TRIDC6BG000320, TRIDC2BG024790, TRIDC5BG068360, TRIDC5BG045100, TRIDC2BG009420, TRIDC7AG031050, LOC119331813, TRIDC3BG085350, TRIDC6AG056070,
TRIDC5BG069010, LOC119307757, TRIDC3BG013760, TRIDC1AG001780, TRIDC6BG065550, TRIDC6BG004490, TRIDC7BG052270, TRIDC2BG067570, TRIDC2BG007840, TRIDC1BG010060, TRIDC6AG002560, TRIDC6BG013820, LOC119314302, TRIDC2AG005010, TRIDC5BG010470, TRIDC4AG052730, TRIDC1BG057100, LOC119314600, LOC119368581, TRIDC5AG005500, LOC119352932, TRIDC1AG007890, TRIDC4AG052690, LOC119359726, TRIDC7BG060200,
TRIDC6BG073130, LOC119284996, TRIDC6BG010850, TRIDC1BG002500, TRIDC5AG041340, TRIDC2AG076730, TRIDC6AG056130, TRIDC6AG035060, TRIDC6BG009560, TRIDC6BG007600, LOC119319210, LOC119307495, TRIDC7AG065550, TRIDC6BG007100, TRIDC2AG071740, LOC119331032, TRIDC7AG059330, LOC119278849, LOC119355819, LOC119295625, TRIDC6AG013770, TRIDC5AG005490, LOC119366050, LOC119312738, TRIDC3AG073920,
TRIDC2BG009730, TRIDC5BG054810, LOC119302001, LOC119312736, TRIDC3AG074710, TRIDC2BG085360, LOC119334183, LOC119329857, LOC119352173, TRIDC5BG057400, TRIDC4AG058050, TRIDC7AG059350, LOC119320102, LOC119287779, LOC119311614, TRIDC7BG007210, LOC119319295, TRIDC6AG035070

Identifier: 18.4.1.25
Parent bin: Protein modification > phosphorylation > TKL protein kinase superfamily
